EMBL GEMs Thioalkalivibrio nitratireducens DSM 14787: Arginine and proline metabolism
Organism: Thioalkalivibrio nitratireducens DSM 14787
27 reactions and 25 genes.
The model file names no subsystems; reactions are grouped by the subsystem or pathway that their identifiers have in BiGG, VMH, KEGG or MetaCyc, so a group may be only a fragment of its pathway.

- N2-Acetyl-L-ornithine + H2O => Acetate + Ornithine in the cytosol. Acetylornithine deacetylase (EC 3.5.1.16), encoded by WP_015258797.1.
- Carbamoyl phosphate + Ornithine <=> L-Citrulline + H+ + Phosphate in the cytosol. Ornithine carbamoyltransferase (EC 2.1.3.3), encoded by WP_015258090.1.
- L-Aspartate + ATP + L-Citrulline => AMP + N(omega)-(L-Arginino)succinate + H+ + Diphosphate in the cytosol. Argininosuccinate synthase (EC 6.3.4.5), encoded by WP_015259408.1.
- N(omega)-(L-Arginino)succinate <=> L-Arginine + Fumarate in the cytosol. Argininosuccinate lyase (EC 4.3.2.1), encoded by WP_015260546.1.
- L-Arginine + H+ => Agmatine + CO2 in the cytosol. Arginine decarboxylase (EC 4.1.1.19), encoded by WP_015257243.1.
- S-Adenosyl-L-methionine + H+ => S-Adenosylmethioninamine + CO2 in the cytosol. Adenosylmethionine decarboxylase (EC 4.1.1.50), encoded by WP_043739985.1.
- S-Adenosylmethioninamine + Putrescine => 5-Methylthioadenosine + H+ + Spermidine in the cytosol. Spermidine synthase (EC 2.5.1.16), encoded by WP_015257242.1 or WP_015260305.1.
- 5-Methylthioadenosine + Phosphate => Adenine + 5-Methylthio-5-deoxy-D-ribose 1-phosphate in the cytosol. 5  methylthioadenosine phosphorylase (EC 2.4.2.28), encoded by WP_015258399.1.
- 5-Methylthio-5-deoxy-D-ribose 1-phosphate <=> 5-Methylthio-5-deoxy-D-ribulose 1-phosphate in the cytosol. 5-methylthioribose-1-phosphate isomerase (EC 5.3.1.23), encoded by WP_043740427.1.
- 5-Methylthio-5-deoxy-D-ribulose 1-phosphate => H2O + 2,3-diketo-5-methylthio-1-phosphopentane in the cytosol. 5-Methylthio-5-deoxy-D-ribulose 1-phosphate dehydratase (EC 4.2.1.109), encoded by WP_015259137.1.
- 3 H2O + 2,3-diketo-5-methylthio-1-phosphopentane => Formate + 6 H+ + Phosphate + 2-keto-4-methylthiobutyrate in the cytosol. 2 3 diketo 5 methylthio 1 phosphopentane degradation reaction, no gene assigned.
- L-Glutamate + 2-keto-4-methylthiobutyrate => 2-Oxoglutarate + L-Methionine in the cytosol. 2-keto-4-methylthiobutyrate transamination (EC 2.6.1.5, 2.6.1.57), no gene assigned.
- 4-Aminobutanoate + 2-Oxoglutarate => L-Glutamate + Succinic semialdehyde in the cytosol. 4-aminobutyrate transaminase (EC 2.6.1.19), no gene assigned.
- Acetyl-CoA + L-Glutamate => N-Acetyl-L-glutamate + CoA + H+ in the cytosol. N-acetylglutamate synthase (EC 2.3.1.1), encoded by WP_015257306.1 or WP_015259346.1.
- N-Acetyl-L-glutamate + ATP => N-Acetyl-L-glutamyl 5-phosphate + ADP in the cytosol. Acetylglutamate kinase (EC 2.7.2.8), encoded by WP_015257253.1.
- N-Acetyl-L-glutamate 5-semialdehyde + NADP+ + Phosphate <=> N-Acetyl-L-glutamyl 5-phosphate + H+ + NADPH in the cytosol. N-acetyl-g-glutamyl-phosphate reductase (EC 1.2.1.38), encoded by WP_015260181.1.
- N2-Acetyl-L-ornithine + 2-Oxoglutarate <=> N-Acetyl-L-glutamate 5-semialdehyde + L-Glutamate in the cytosol. Acetylornithine transaminase (EC 2.6.1.11), encoded by WP_015258091.1.
- N-Acetyl-L-glutamate 5-semialdehyde + H2O => Acetate + L-Glutamate 5-semialdehyde in the cytosol. N-acetylornithine deacetylase, encoded by WP_015258797.1.
- L-Glutamate 5-semialdehyde => 1-Pyrroline-5-carboxylate + H+ + H2O in the cytosol. L-glutamate 5-semialdehyde dehydratase (spontaneous), spontaneous (no gene).
- 1-Pyrroline-5-carboxylate + 2 H+ + NADPH => NADP+ + L-Proline in the cytosol. Pyrroline-5-carboxylate reductase (EC 1.5.1.2), encoded by WP_015257163.1.
- ATP + L-Glutamate => ADP + L-Glutamate 5-phosphate in the cytosol. Glutamate 5-kinase (EC 2.7.2.11), encoded by WP_043738977.1.
- L-Glutamate 5-phosphate + H+ + NADPH => L-Glutamate 5-semialdehyde + NADP+ + Phosphate in the cytosol. Glutamate-5-semialdehyde dehydrogenase (EC 1.2.1.41), encoded by WP_043740620.1.
- H2O + NAD+ + Succinic semialdehyde => 2 H+ + NADH + Succinate in the cytosol. Succinate-semialdehyde dehydrogenase (NAD) (EC 1.2.1.24), encoded by WP_015257832.1.
- H2O + NADP+ + Succinic semialdehyde => 2 H+ + NADPH + Succinate in the cytosol. Succinate-semialdehyde dehydrogenase (NADP) (EC 1.2.1.79), encoded by WP_015257832.1.
- H2O + L-Prolinylglycine => Glycine + L-Proline in the cytosol. Aminopeptidase (pro-gly), encoded by WP_015258336.1 or WP_015259946.1 or WP_043739860.1.
- L-Arginine + H+ => Agmatine + CO2 in the periplasm. Arginine decarboxylase (EC 4.1.1.19), encoded by WP_015257243.1.
- 2 ATP + L-Glutamine + H2O + Bicarbonate => 2 ADP + Carbamoyl phosphate + L-Glutamate + 2 H+ + Phosphate in the cytosol. Carbamoyl-phosphate synthase (glutamine-hydrolysing) (EC 6.3.5.5), encoded by WP_015259879.1 or WP_015259880.1 or (WP_015259879.1 and WP_015259880.1).